A KEGG organism pathway
Organism: Clostridium isatidis (Prokaryotes > Bacteria > Clostridia > Clostridium)
Genes are placed on KEGG's reference pathway by orthology. The organism may not use every step.

[Reactions]
- L-Glutamate => L-Glutamyl 5-phosphate. ATP + L-Glutamate <=> ADP + L-Glutamyl 5-phosphate (R00239, EC 2.7.2.11). Catalysed by glutamate 5-kinase: BEN51_00255.
- L-Glutamyl 5-phosphate => L-Glutamate 5-semialdehyde. L-Glutamate 5-semialdehyde + Orthophosphate + NADP+ <=> L-Glutamyl 5-phosphate + NADPH + H+ (R03313, EC 1.2.1.41). Catalysed by glutamate-5-semialdehyde dehydrogenase: BEN51_00260.

Name of this pathway: Carbapenem biosynthesis - Clostridium isatidis
KEGG pathway cia00332
Class: Metabolism > Biosynthesis of other secondary metabolites
